Lipoprotein biosynthesis (N-acyl transfer) in Xylanimonas cellulosilytica DSM 15894

Class: Protein modification. Proteins placed by automatic annotation (unreviewed entries).

Member: apolipoprotein N-acyltransferase (EC 2.3.1.269). Genes: lnt (Xcel_1775, D1BSV3)
  N-terminal S-1,2-diacyl-sn-glyceryl-L-cysteinyl-[lipoprotein] + a glycerophospholipid = N-acyl-S-1,2-diacyl-sn-glyceryl-L-cysteinyl-[lipoprotein] + a 2-acyl-sn-glycero-3-phospholipid + H(+) [RHEA:48228]
